phaeogem Pylaiella littoralis: pyrimidine deoxyribonucleotides biosynthesis from CTP
Organism: Pylaiella littoralis
7 reactions and 44 genes.

1. CDPREDUCT-RXN
   CDP + a reduced thioredoxin → dCDP + an oxidized thioredoxin + H2O  (cytosol)
   Genes: (P_littoralis_Contig292_59_1) or (P_littoralis_Contig216_59_2) or (P_littoralis_Contig264_23_1) or (P_littoralis_Contig461_52_2) or (P_littoralis_Contig154_111_1 and P_littoralis_Contig15_34_1) or (P_littoralis_Contig80_10_2) or (P_littoralis_Contig164_28_3) or (P_littoralis_Contig93_83_1) or (P_littoralis_Contig15_34_1) or (P_littoralis_Contig15_15_1) or (P_littoralis_Contig35_28_2) or (P_littoralis_Contig658_11_1) or (P_littoralis_Contig321_30_1) or (P_littoralis_Contig216_59_2 and P_littoralis_Contig154_111_1 and P_littoralis_Contig15_34_1) or (P_littoralis_Contig35_28_2 and P_littoralis_Contig292_59_1)

2. nucleoside diphosphate kinase
   ATP + dCDP → ADP + dCTP  (cytosol)
   Genes: (P_littoralis_Contig637_23_3) or (P_littoralis_Contig35_28_2) or (P_littoralis_Contig187_42_2) or (P_littoralis_Contig93_83_1) or (P_littoralis_Contig491_68_1) or (P_littoralis_Contig194_61_1) or (P_littoralis_Contig134_56_2) or (P_littoralis_Contig34_36_1) or (P_littoralis_Contig292_59_1) or (P_littoralis_Contig22_224_2) or (P_littoralis_Contig58_142_2) or (P_littoralis_Contig700_7_1) or (P_littoralis_Contig460_24_1) or (P_littoralis_Contig153_28_1) or (P_littoralis_Contig658_11_1) or (P_littoralis_Contig58_143_1) or (P_littoralis_Contig773_12_1) or (P_littoralis_Contig164_28_3) or (P_littoralis_Contig58_142_2 and P_littoralis_Contig58_143_1) or (P_littoralis_Contig200_34_1) or (P_littoralis_Contig194_57_1) or (P_littoralis_Contig166_88_1) or (P_littoralis_Contig321_30_1) or (P_littoralis_Contig35_28_2 and P_littoralis_Contig292_59_1)

3. dCDP nucleotidohydrolase
   dCDP + H2O → dCMP + phosphate + H+  (cytosol)
   Genes: (P_littoralis_Contig23_204_1) or (P_littoralis_Contig435_37_1) or (P_littoralis_Contig651_4_2) or (P_littoralis_Contig99_132_1) or (P_littoralis_Contig67_106_2) or (P_littoralis_Contig40_23_8)

4. dCMP aminohydrolase
   H+ + dCMP + H2O → ammonium + dUMP  (cytosol)
   Genes: (P_littoralis_Contig129_52_2) or (P_littoralis_Contig217_6_8) or (P_littoralis_Contig251_67_2)

5. 5,10-Methylenetetrahydrofolate:dUMP C-methyltransferase
   a 5,10-methylenetetrahydrofolate + dUMP → dTMP + a 7,8-dihydrofolate  (cytosol)
   Genes: (P_littoralis_Contig4_220_5) or (P_littoralis_Contig1027_3_2) or (P_littoralis_Contig142_80_1) or (P_littoralis_Contig771_18_2)

6. ATP:dTMP phosphotransferase
   ATP + dTMP → ADP + dTDP  (cytosol)
   Genes: (P_littoralis_Contig493_47_1) or (P_littoralis_Contig338_13_9)

7. nucleoside diphosphate kinase
   ATP + dTDP → dTTP + ADP  (cytosol)
   Genes: (P_littoralis_Contig700_7_1) or (P_littoralis_Contig35_28_2) or (P_littoralis_Contig292_59_1) or (P_littoralis_Contig22_224_2) or (P_littoralis_Contig187_42_2) or (P_littoralis_Contig134_56_2) or (P_littoralis_Contig460_24_1) or (P_littoralis_Contig491_68_1) or (P_littoralis_Contig153_28_1) or (P_littoralis_Contig194_61_1) or (P_littoralis_Contig34_36_1) or (P_littoralis_Contig658_11_1) or (P_littoralis_Contig164_28_3) or (P_littoralis_Contig58_142_2) or (P_littoralis_Contig637_23_3) or (P_littoralis_Contig93_83_1) or (P_littoralis_Contig35_28_2 and P_littoralis_Contig292_59_1) or (P_littoralis_Contig58_143_1) or (P_littoralis_Contig773_12_1) or (P_littoralis_Contig200_34_1) or (P_littoralis_Contig194_57_1) or (P_littoralis_Contig166_88_1) or (P_littoralis_Contig58_142_2 and P_littoralis_Contig58_143_1) or (P_littoralis_Contig321_30_1)

Genes: P_littoralis_Contig292_59_1, P_littoralis_Contig216_59_2, P_littoralis_Contig264_23_1, P_littoralis_Contig461_52_2, P_littoralis_Contig154_111_1, P_littoralis_Contig15_34_1, P_littoralis_Contig80_10_2, P_littoralis_Contig164_28_3, P_littoralis_Contig93_83_1, P_littoralis_Contig15_15_1, P_littoralis_Contig35_28_2, P_littoralis_Contig658_11_1, P_littoralis_Contig321_30_1, P_littoralis_Contig637_23_3, P_littoralis_Contig187_42_2, P_littoralis_Contig491_68_1, P_littoralis_Contig194_61_1, P_littoralis_Contig134_56_2, P_littoralis_Contig34_36_1, P_littoralis_Contig22_224_2, P_littoralis_Contig58_142_2, P_littoralis_Contig700_7_1, P_littoralis_Contig460_24_1, P_littoralis_Contig153_28_1, P_littoralis_Contig58_143_1, P_littoralis_Contig773_12_1, P_littoralis_Contig200_34_1, P_littoralis_Contig194_57_1, P_littoralis_Contig166_88_1, P_littoralis_Contig129_52_2, P_littoralis_Contig217_6_8, P_littoralis_Contig251_67_2, P_littoralis_Contig493_47_1, P_littoralis_Contig338_13_9, P_littoralis_Contig23_204_1, P_littoralis_Contig435_37_1, P_littoralis_Contig651_4_2, P_littoralis_Contig99_132_1, P_littoralis_Contig67_106_2, P_littoralis_Contig40_23_8, P_littoralis_Contig4_220_5, P_littoralis_Contig1027_3_2, P_littoralis_Contig142_80_1, P_littoralis_Contig771_18_2